Methylglyoxal degradation in Serratia ficaria

Class: Secondary metabolite metabolism. Proteins placed by automatic annotation (unreviewed entries).

Sub-pathway: (R)-lactate from methylglyoxal
Step 1 of 2: lactoylglutathione lyase (EC 4.4.1.5). Genes: gloA_1 (SAMEA4384070_02267, A0A240C1C9)
  (R)-S-lactoylglutathione = methylglyoxal + glutathione [RHEA:19069]
Step 2 of 2: hydroxyacylglutathione hydrolase (EC 3.1.2.6). Genes: gloB (SAMEA4384070_00941, A0A240B294)
  an S-(2-hydroxyacyl)glutathione + H2O = a 2-hydroxy carboxylate + glutathione + H(+) [RHEA:21864]

Not placed at a step:
Other members. Genes: gloA_2 (SAMEA4384070_02678, A0A240C250)
